Phosphatidylethanolamine biosynthesis in Thermodesulfovibrio aggregans

Class: Phospholipid metabolism. Proteins placed by automatic annotation (unreviewed entries).

Sub-pathway: phosphatidylethanolamine from CDP-diacylglycerol
Step 2 of 2: phosphatidylserine decarboxylase (EC 4.1.1.65). Genes: psd (TAGGR_294, A0A0U9HQ79)
  a 1,2-diacyl-sn-glycero-3-phospho-L-serine + H(+) = a 1,2-diacyl-sn-glycero-3-phosphoethanolamine + CO2 [RHEA:20828]
